A KEGG organism pathway
Organism: Nocardia iowensis (Prokaryotes > Bacteria > Actinomycetota > Nocardia)
Derived from the reference map by orthology, which does not show that the pathway is active here.

Reaction sequence 1:
1. Acetyl-CoA + Oxaloacetate <=> Citrate. Citrate + CoA <=> Acetyl-CoA + H2O + Oxaloacetate (R00351, EC 2.3.3.1, 2.3.3.5). Catalysed by citrate synthase: KV110_04030, KV110_04045, KV110_30475.
2. Citrate <=> Isocitrate. Citrate <=> cis-Aconitate + H2O (R01325, EC 4.2.1.3). Catalysed by aconitate hydratase: KV110_26855. Then: Isocitrate <=> cis-Aconitate + H2O (R01900, EC 4.2.1.3). Catalysed by aconitate hydratase: KV110_26855. Alternatively: Citrate <=> Isocitrate (R01324, EC 4.2.1.3). Catalysed by aconitate hydratase: KV110_26855.
3. Isocitrate => 2-Oxoglutarate. Isocitrate + NADP+ <=> Oxalosuccinate + NADPH + H+ (R01899, EC 1.1.1.42). Catalysed by isocitrate dehydrogenase: KV110_05865. Then: Oxalosuccinate <=> 2-Oxoglutarate + CO2 (R00268, EC 1.1.1.42). Catalysed by isocitrate dehydrogenase: KV110_05865. Alternatively: Isocitrate + NADP+ <=> 2-Oxoglutarate + CO2 + NADPH + H+ (R00267, EC 1.1.1.42). Catalysed by isocitrate dehydrogenase: KV110_05865.
4. 2-Oxoglutarate + Enzyme N6-(lipoyl)lysine => [Dihydrolipoyllysine-residue succinyltransferase] S-succinyldihydrolipoyllysine. 2-Oxoglutarate + Thiamin diphosphate <=> 3-Carboxy-1-hydroxypropyl-ThPP + CO2 (R00621, EC 1.2.4.2). Catalysed by multifunctional 2-oxoglutarate metabolism enzyme: KV110_34565. Then: 3-Carboxy-1-hydroxypropyl-ThPP + Enzyme N6-(lipoyl)lysine <=> [Dihydrolipoyllysine-residue succinyltransferase] S-succinyldihydrolipoyllysine + Thiamin diphosphate (R03316, EC 1.2.4.2). Catalysed by multifunctional 2-oxoglutarate metabolism enzyme: KV110_34565. Alternatively: 2-Oxoglutarate + Enzyme N6-(lipoyl)lysine <=> [Dihydrolipoyllysine-residue succinyltransferase] S-succinyldihydrolipoyllysine + CO2 (R01700, EC 1.2.4.2). Catalysed by multifunctional 2-oxoglutarate metabolism enzyme: KV110_34565.
5. [Dihydrolipoyllysine-residue succinyltransferase] S-succinyldihydrolipoyllysine <=> Succinyl-CoA + Enzyme N6-(dihydrolipoyl)lysine. Succinyl-CoA + Enzyme N6-(dihydrolipoyl)lysine <=> CoA + [Dihydrolipoyllysine-residue succinyltransferase] S-succinyldihydrolipoyllysine (R02570, EC 2.3.1.61). Catalysed by multifunctional 2-oxoglutarate metabolism enzyme: KV110_34565.
6. Enzyme N6-(dihydrolipoyl)lysine <=> Enzyme N6-(lipoyl)lysine. Enzyme N6-(dihydrolipoyl)lysine + NAD+ <=> Enzyme N6-(lipoyl)lysine + NADH + H+ (R07618, EC 1.8.1.4). Catalysed by dihydrolipoyl dehydrogenase: lpdA (KV110_38660).
  Alternative to steps 4-5: 2-Oxoglutarate <=> Succinyl-CoA. 2 Reduced ferredoxin + Succinyl-CoA + CO2 + 2 H+ <=> 2 Oxidized ferredoxin + 2-Oxoglutarate + CoA (R01197, EC 1.2.7.11, 1.2.7.3). Catalysed by 2-oxoglutarate/2-oxoacid ferredoxin oxidoreductase subunit alpha: KV110_27760; 2-oxoglutarate/2-oxoacid ferredoxin oxidoreductase subunit beta: KV110_27765.
7. Succinyl-CoA <=> Succinate. ATP + Succinate + CoA <=> ADP + Orthophosphate + Succinyl-CoA (R00405, EC 6.2.1.5). Catalysed by succinyl-CoA synthetase alpha subunit: sucD (KV110_36860); succinyl-CoA synthetase beta subunit: sucC (KV110_36865).
8. Succinate <=> Fumarate. Quinone + Succinate <=> Hydroquinone + Fumarate (R02164, EC 1.3.5.1). Catalysed by succinate dehydrogenase flavoprotein subunit: sdhA (KV110_06085), KV110_40880; succinate dehydrogenase iron-sulfur subunit: KV110_06080, KV110_40885; succinate dehydrogenase cytochrome b subunit: sdhC (KV110_06095); succinate dehydrogenase membrane anchor subunit: KV110_06090.
9. Fumarate <=> (S)-Malate. (S)-Malate <=> Fumarate + H2O (R01082, EC 4.2.1.2). Catalysed by fumarate hydratase, class I: KV110_26405; fumarate hydratase, class II: KV110_35320.
10. (S)-Malate => Oxaloacetate. (S)-Malate + NAD+ <=> Oxaloacetate + NADH + H+ (R00342, EC 1.1.1.37). Catalysed by malate dehydrogenase: KV110_27770. Alternatively: (S)-Malate + Quinone <=> Oxaloacetate + Hydroquinone (R00361, EC 1.1.5.4). Catalysed by malate dehydrogenase (quinone): mqo (KV110_29660).

Reaction sequence 2:
1. Pyruvate + Thiamin diphosphate => 2-(alpha-Hydroxyethyl)thiamine diphosphate. Pyruvate + Thiamin diphosphate <=> 2-(alpha-Hydroxyethyl)thiamine diphosphate + CO2 (R00014, EC 1.2.4.1). Catalysed by pyruvate dehydrogenase E1 component: aceE (KV110_10915).
2. 2-(alpha-Hydroxyethyl)thiamine diphosphate + Enzyme N6-(lipoyl)lysine <=> [Dihydrolipoyllysine-residue acetyltransferase] S-acetyldihydrolipoyllysine + Thiamin diphosphate (R03270, EC 1.2.4.1). Catalysed by pyruvate dehydrogenase E1 component: aceE.
3. [Dihydrolipoyllysine-residue acetyltransferase] S-acetyldihydrolipoyllysine <=> Acetyl-CoA + Enzyme N6-(dihydrolipoyl)lysine. Acetyl-CoA + Enzyme N6-(dihydrolipoyl)lysine <=> CoA + [Dihydrolipoyllysine-residue acetyltransferase] S-acetyldihydrolipoyllysine (R02569, EC 2.3.1.12). Catalysed by pyruvate dehydrogenase E2 component (dihydrolipoyllysine-residue acetyltransferase): sucB (KV110_11300).
  Alternative to steps 1-3: Pyruvate => Acetyl-CoA. Pyruvate + CoA + NAD+ <=> Acetyl-CoA + CO2 + NADH + H+ (R00209, EC 1.2.1.104). Catalysed by pyruvate dehydrogenase E1 component: aceE; dihydrolipoyl dehydrogenase: lpdA; pyruvate dehydrogenase E2 component (dihydrolipoyllysine-residue acetyltransferase): sucB. Alternatively: 2 Reduced ferredoxin + Acetyl-CoA + CO2 + 2 H+ <=> 2 Oxidized ferredoxin + Pyruvate + CoA (R01196, EC 1.2.7.11). Catalysed by 2-oxoglutarate/2-oxoacid ferredoxin oxidoreductase subunit alpha: KV110_27760; 2-oxoglutarate/2-oxoacid ferredoxin oxidoreductase subunit beta: KV110_27765.
4. Enzyme N6-(dihydrolipoyl)lysine <=> Enzyme N6-(lipoyl)lysine. Reaction R07618 (lpdA), as in step 6 of reaction sequence 1.

Further reactions:
  Oxaloacetate => Phosphoenolpyruvate. GTP + Oxaloacetate <=> GDP + Phosphoenolpyruvate + CO2 (R00431, EC 4.1.1.32). Catalysed by phosphoenolpyruvate carboxykinase (GTP): KV110_40040.
  Oxaloacetate => Phosphoenolpyruvate. ITP + Oxaloacetate <=> IDP + Phosphoenolpyruvate + CO2 (R00726, EC 4.1.1.32). Catalysed by phosphoenolpyruvate carboxykinase (GTP): KV110_40040.
  Pyruvate => Oxaloacetate. ATP + Pyruvate + HCO3- <=> ADP + Orthophosphate + Oxaloacetate (R00344, EC 6.4.1.1). Catalysed by pyruvate carboxylase: KV110_30445.

This pathway is Citrate cycle (TCA cycle) - Nocardia iowensis.
KEGG pathway nie00020
Class: Metabolism > Carbohydrate metabolism

Modules complete in this genome:
  Citrate cycle, first carbon oxidation, oxaloacetate => 2-oxoglutarate (M00010)
  Citrate cycle, second carbon oxidation, 2-oxoglutarate => oxaloacetate (M00011)
  Gluconeogenesis, oxaloacetate => fructose-6P (M00003)
  Citrate cycle (TCA cycle, Krebs cycle) (M00009)
  Pyruvate oxidation, pyruvate => acetyl-CoA (M00307)
  Methylcitrate cycle (M00982)
